# Protein degradation > peptide tagging > Ubiquitin (UBQ)-anchor addition (ubiquitylation) > Lys-63-linked polyubiquitination > Ubc13-Uev1 conjugating E2 complex > Ubc13 component

Organism: Ostreococcus lucimarinus
Source: MapMan bin assignment (Mercator4 X4, Ensembl Plants 39)

Genes assigned to this bin (1):
- OSTLU_15194 (hypothetical protein)

Identifier: 19.4.1.7.1.1
Parent bin: Protein degradation > peptide tagging > Ubiquitin (UBQ)-anchor addition (ubiquitylation) > Lys-63-linked polyubiquitination > Ubc13-Uev1 conjugating E2 complex
